Glycine, serine and threonine metabolism - Meiothermus ruber DSM 1279
KEGG pathway mre00260
Organism: Meiothermus ruber DSM 1279 (Prokaryotes > Bacteria > Deinococcota > Meiothermus)
The steps and any description are KEGG's general ones. This genome's genes are matched to them by orthology.
Class: Metabolism > Amino acid metabolism

Threonine biosynthesis, aspartate => homoserine => threonine (module M00018, complete in this genome)
1) L-Aspartate => 4-Phospho-L-aspartate. ATP + L-Aspartate <=> ADP + 4-Phospho-L-aspartate (R00480, EC 2.7.2.4). Catalysed by aspartate kinase: K649_04520.
2) 4-Phospho-L-aspartate => L-Aspartate 4-semialdehyde. L-Aspartate 4-semialdehyde + Orthophosphate + NADP+ <=> 4-Phospho-L-aspartate + NADPH + H+ (R02291, EC 1.2.1.11). Catalysed by aspartate-semialdehyde dehydrogenase: K649_14355.
3) L-Aspartate 4-semialdehyde <=> L-Homoserine. L-Homoserine + NAD+ <=> L-Aspartate 4-semialdehyde + NADH + H+ (R01773, EC 1.1.1.3). Catalysed by homoserine dehydrogenase: K649_10530. Alternatively: L-Homoserine + NADP+ <=> L-Aspartate 4-semialdehyde + NADPH + H+ (R01775, EC 1.1.1.3). Catalysed by homoserine dehydrogenase: K649_10530.
4) L-Homoserine => O-Phospho-L-homoserine. ATP + L-Homoserine <=> ADP + O-Phospho-L-homoserine (R01771, EC 2.7.1.39). Catalysed by homoserine kinase: K649_12290.
5) O-Phospho-L-homoserine => L-Threonine. O-Phospho-L-homoserine + H2O <=> L-Threonine + Orthophosphate (R01466, EC 4.2.3.1). Catalysed by threonine synthase: K649_10525.

Glycine cleavage system (module M00621, complete in this genome)
1) Glycine + Lipoylprotein <=> [Protein]-S8-aminomethyldihydrolipoyllysine + CO2 (R03425, EC 1.4.4.2). Catalysed by glycine cleavage system P protein (glycine dehydrogenase): K649_14010.
2) [Protein]-S8-aminomethyldihydrolipoyllysine + Tetrahydrofolate <=> Dihydrolipoylprotein + 5,10-Methylenetetrahydrofolate + Ammonia (R04125, EC 2.1.2.10). Catalysed by glycine cleavage system T protein (aminomethyltransferase): K649_14000.
3) Dihydrolipoylprotein => Lipoylprotein. Dihydrolipoylprotein + NAD+ <=> Lipoylprotein + NADH + H+ (R03815, EC 1.8.1.4). Catalysed by dihydrolipoyl dehydrogenase: K649_14900, K649_10915.
4) From the substrate of step 2: Glycine + Tetrahydrofolate => Ammonia + 5,10-Methylenetetrahydrofolate. Glycine + Tetrahydrofolate + NAD+ <=> 5,10-Methylenetetrahydrofolate + Ammonia + CO2 + NADH + H+ (R01221, EC 1.4.1.27). Catalysed by glycine cleavage system P protein (glycine dehydrogenase): K649_14010; dihydrolipoyl dehydrogenase: K649_14900, K649_10915; glycine cleavage system T protein (aminomethyltransferase): K649_14000; glycine cleavage system H protein: K649_14005.

Betaine degradation, bacteria, betaine => pyruvate (module M00975, partly present)
1) Betaine => N,N-Dimethylglycine. Reaction R13016. No gene is listed for this step.
2) N,N-Dimethylglycine => Sarcosine. Reaction R01564 or R01565 or R13028. No gene is listed for this step.
3) Sarcosine => Glycine. Sarcosine + H2O + Oxygen <=> Glycine + Formaldehyde + Hydrogen peroxide (R00610, EC 1.5.3.1). Catalysed by sarcosine oxidase: solA (K649_09005).
4) Glycine <=> L-Serine. 5,10-Methylenetetrahydrofolate + Glycine + H2O <=> Tetrahydrofolate + L-Serine (R00945, EC 2.1.2.1). Catalysed by glycine hydroxymethyltransferase: glyA (K649_07970).
5) L-Serine => Pyruvate. L-Serine <=> Pyruvate + Ammonia (R00220, EC 4.3.1.19). Catalysed by threonine dehydratase: K649_07895, K649_08975.

Serine biosynthesis, glycerate-3P => serine (module M00020, partly present)
1) 3-Phospho-D-glycerate <=> 3-Phosphonooxypyruvate. 3-Phospho-D-glycerate + NAD+ <=> 3-Phosphonooxypyruvate + NADH + H+ (R01513, EC 1.1.1.95). Catalysed by D-3-phosphoglycerate dehydrogenase / 2-oxoglutarate reductase: K649_00470.
2) 3-Phosphonooxypyruvate <=> O-Phospho-L-serine. Reaction R04173. No gene is listed for this step.
3) O-Phospho-L-serine => L-Serine. O-Phospho-L-serine + H2O <=> L-Serine + Orthophosphate (R00582, EC 3.1.3.3). Catalysed by phosphoserine phosphatase: K649_13560.

Further reactions
- L-Threonine <=> Glycine. L-Threonine <=> Glycine + Acetaldehyde (R00751, EC 4.1.2.48). Catalysed by threonine aldolase: K649_07275.
- Glycine <=> L-2-Amino-3-oxobutanoic acid. Acetyl-CoA + Glycine <=> CoA + L-2-Amino-3-oxobutanoic acid (R00371, EC 2.3.1.29). Catalysed by glycine C-acetyltransferase: K649_13720.
- Glycine <=> Glyoxylate. Glycine + 2-Oxoglutarate <=> Glyoxylate + L-Glutamate (R00372, EC 2.6.1.44). Catalysed by alanine-glyoxylate transaminase / serine-glyoxylate transaminase / serine-pyruvate transaminase: K649_03330.
- Glycine <=> L-Allothreonine. L-Allothreonine <=> Glycine + Acetaldehyde (R06171, EC 4.1.2.48). Catalysed by threonine aldolase: K649_07275.
- L-Threonine => 2-Oxobutanoate. L-Threonine <=> 2-Oxobutanoate + Ammonia (R00996, EC 4.3.1.19). Catalysed by threonine dehydratase: K649_07895, K649_08975.
- L-Serine <=> Hydroxypyruvate. L-Serine + Pyruvate <=> Hydroxypyruvate + L-Alanine (R00585, EC 2.6.1.51). Catalysed by alanine-glyoxylate transaminase / serine-glyoxylate transaminase / serine-pyruvate transaminase: K649_03330.
- L-Serine <=> Glycine. L-Serine + Glyoxylate <=> Hydroxypyruvate + Glycine (R00588, EC 2.6.1.45). Catalysed by alanine-glyoxylate transaminase / serine-glyoxylate transaminase / serine-pyruvate transaminase: K649_03330.
- L-Serine => L-Tryptophan. L-Serine + Indoleglycerol phosphate <=> L-Tryptophan + D-Glyceraldehyde 3-phosphate + H2O (R02722, EC 4.2.1.20). Catalysed by tryptophan synthase alpha chain: trpA (K649_15000); tryptophan synthase beta chain: K649_15005.
- D-Glycerate => 2-Phospho-D-glycerate. D-Glycerate + ATP <=> 2-Phospho-D-glycerate + ADP (R08572, EC 2.7.1.165). Catalysed by glycerate 2-kinase: K649_08730.
- 2-Phospho-D-glycerate <=> 3-Phospho-D-glycerate (R01518, EC 5.4.2.11, 5.4.2.12). Catalysed by 2,3-bisphosphoglycerate-dependent phosphoglycerate mutase: K649_07995; 2,3-bisphosphoglycerate-independent phosphoglycerate mutase: K649_05180; 2,3-bisphosphoglycerate-dependent phosphoglycerate mutase: K649_00785, K649_06855; 2,3-bisphosphoglycerate-independent phosphoglycerate mutase: K649_01955.

Modules complete in this genome
- Threonine biosynthesis, aspartate => homoserine => threonine (M00018)
- Glycine cleavage system (M00621)
